Integrated stress response (ISR) signaling pathway - Candidatus Thiocaldithrix dubininis
KEGG pathway tdu04156
Organism: Candidatus Thiocaldithrix dubininis (Prokaryotes > Bacteria > other Gammaproteobacteria > Thiocaldithrix)
Projected from a reference pathway through KEGG orthologs, so not all of it need apply to this organism.
Class: Cellular Processes > Cell growth and death

[Genes]
htpG (QJT80_03970): molecular chaperone HtpG [K04079]
QJT80_03845: tRNA-Met [K14230]
QJT80_10645: tRNA-Ile [K14230]
QJT80_11180: tRNA-Met [K14230]
dnaK (QJT80_05985): molecular chaperone DnaK [K04043]
groL (QJT80_05095): chaperonin GroEL [K04077; EC 5.6.1.7]
